# Nicotinate and nicotinamide metabolism - Lentisphaerota bacterium zth2
KEGG pathway lbv00760
Organism: Lentisphaerota bacterium zth2 (Prokaryotes > Bacteria > Lentisphaerota > unclassified Lentisphaerota)
Genes are placed on KEGG's reference pathway by orthology. The organism may not use every step.
Only part of this genome's gene assignments is listed here.
Class: Metabolism > Metabolism of cofactors and vitamins

NAD biosynthesis, aspartate => quinolinate => NAD (module M00115, partly present)
Step 1: L-Aspartate => Iminoaspartate. L-Aspartate + Oxygen <=> Iminoaspartate + Hydrogen peroxide (R00481, EC 1.4.3.16). Catalysed by L-aspartate oxidase: nadB (JYG24_04570).
Step 2: Iminoaspartate => Quinolinate. Quinolinate + 2 H2O + Orthophosphate <=> Iminoaspartate + Glycerone phosphate (R04292, EC 2.5.1.72). Catalysed by quinolinate synthase: nadA (JYG24_01215), nadA (JYG24_10015).
Step 3: Quinolinate => Nicotinate D-ribonucleotide. Nicotinate D-ribonucleotide + Diphosphate + CO2 <=> Quinolinate + 5-Phospho-alpha-D-ribose 1-diphosphate (R03348, EC 2.4.2.19). Catalysed by nicotinate-nucleotide pyrophosphorylase (carboxylating): nadC (JYG24_10100).
Step 4: Nicotinate D-ribonucleotide <=> Deamino-NAD+. ATP + Nicotinate D-ribonucleotide <=> Diphosphate + Deamino-NAD+ (R03005, EC 2.7.7.18). Catalysed by nicotinate-nucleotide adenylyltransferase: nadD (JYG24_01660).
Step 5: Deamino-NAD+ => NAD+. Reaction R00189 or R00257.

Further reactions
(2R,3S)-2,3-Dimethylmalate <=> Propanoate + Pyruvate (R01355, EC 4.1.3.32). Catalysed by 2,3-dimethylmalate lyase: JYG24_11370.
Nicotinate D-ribonucleotide => Nicotinate D-ribonucleoside. Nicotinate D-ribonucleotide + H2O <=> Nicotinate D-ribonucleoside + Orthophosphate (R03346, EC 3.1.3.5). Catalysed by 5'-nucleotidase: JYG24_13565.
Deamino-NAD+ => Nicotinate D-ribonucleotide. Deamino-NAD+ + H2O <=> AMP + Nicotinate D-ribonucleotide (R03004, EC 3.6.1.22, 3.6.1.9). Catalysed by NAD+ diphosphatase: nudC (JYG24_05160); nucleoside triphosphate diphosphatase: mazG (JYG24_04240).
NAD+ => Nicotinamide D-ribonucleotide. NAD+ + H2O <=> AMP + Nicotinamide D-ribonucleotide (R00103, EC 3.6.1.22, 3.6.1.9). Catalysed by NAD+ diphosphatase: nudC; nucleoside triphosphate diphosphatase: mazG.
Nicotinamide D-ribonucleotide <=> NAD+. ATP + Nicotinamide D-ribonucleotide <=> Diphosphate + NAD+ (R00137, EC 2.7.7.18). Catalysed by nicotinate-nucleotide adenylyltransferase: nadD.
Nicotinamide D-ribonucleotide => Nicotinamide-beta-riboside. Nicotinamide D-ribonucleotide + H2O <=> Nicotinamide-beta-riboside + Orthophosphate (R02323, EC 3.1.3.5). Catalysed by 5'-nucleotidase: JYG24_13565.
